Organism: Solanum lycopersicum
Source: MapMan bin assignment (PLAZA 5.0)

Genes assigned to this bin (5):
- LOC101245881 (serine/threonine-protein phosphatase PP2A-5 catalytic subunit)
- LOC101252803 (serine/threonine-protein phosphatase PP2A catalytic subunit)
- LOC101257003 (serine/threonine-protein phosphatase PP2A catalytic subunit)
- PP2Ac1 (protein phosphatase 2A catalytic subunit)
- PP2Ac2 (protein phosphatase 2A catalytic subunit)

MapMan bin: Protein modification > phosphorylation > protein serine/threonine phosphatase superfamily > PPP Fe-Zn-dependent phosphatase families > PP2A-class  phosphatase complexes > catalytic component C
Identifier: 18.4.25.1.2.5
Parent bin: Protein modification > phosphorylation > protein serine/threonine phosphatase superfamily > PPP Fe-Zn-dependent phosphatase families > PP2A-class  phosphatase complexes
